Pathway: Glycolysis / Gluconeogenesis - Colossoma macropomum (tambaqui)
KEGG pathway cmao00010
Organism: Colossoma macropomum (tambaqui) (Eukaryotes > Animals > Fishes > Characiformes)
Derived from the reference map by orthology, which does not show that the pathway is active here.
Class: Metabolism > Carbohydrate metabolism

Glycolysis is the process of converting glucose into pyruvate and generating small amounts of ATP (energy) and NADH (reducing power). It is a central pathway that produces important precursor metabolites: six-carbon compounds of glucose-6P and fructose-6P and three-carbon compounds of glycerone-P, glyceraldehyde-3P, glycerate-3P, phosphoenolpyruvate, and pyruvate. Acetyl-CoA, another important precursor metabolite, is produced by oxidative decarboxylation of pyruvate. When the enzyme genes of this pathway are examined in completely sequenced genomes, the reaction steps of three-carbon compounds from glycerone-P to pyruvate form a conserved core module, which is found in almost all organisms and which sometimes contains operon structures in bacterial genomes. Gluconeogenesis is a synthesis pathway of glucose from noncarbohydrate precursors. It is essentially a reversal of glycolysis with minor variations of alternative paths.

## Glycolysis (Embden-Meyerhof pathway), glucose => pyruvate (module M00001, complete in this genome)
(1) alpha-D-Glucose => alpha-D-Glucose 6-phosphate. ATP + alpha-D-Glucose <=> ADP + alpha-D-Glucose 6-phosphate (R01786, EC 2.7.1.1, 2.7.1.2). Catalysed by hexokinase: hk1 (118810584), hkdc1 (118810585), hk2 (118826948); glucokinase: gck (118813216). Alternatively: alpha-D-Glucose + ADP <=> alpha-D-Glucose 6-phosphate + AMP (R09085, EC 2.7.1.147). Catalysed by ADP-dependent glucokinase: adpgk (118811869), adpgk2 (118823825).
(2) alpha-D-Glucose 6-phosphate <=> D-Fructose 6-phosphate (R13199, EC 5.3.1.9). Catalysed by glucose-6-phosphate isomerase: gpia (118811628), gpib (118817912).
(3) D-Fructose 6-phosphate => D-Fructose 1,6-bisphosphate. ATP + D-Fructose 6-phosphate <=> ADP + D-Fructose 1,6-bisphosphate (R00756, EC 2.7.1.11). Catalysed by 6-phosphofructokinase 1: pfkpb (118801994), pfkla (118807628), 118808272, pfkpa (118815930), pfklb (118818857), pfkma (118822272).
(4) D-Fructose 1,6-bisphosphate <=> Glycerone phosphate + D-Glyceraldehyde 3-phosphate (R01068, EC 4.1.2.13). Catalysed by fructose-bisphosphate aldolase, class I: aldoca (118799505), aldob (118807059), aldoab (118809748), aldocb (118819782).
(5) Glycerone phosphate <=> D-Glyceraldehyde 3-phosphate. D-Glyceraldehyde 3-phosphate <=> Glycerone phosphate (R01015, EC 5.3.1.1). Catalysed by triosephosphate isomerase (TIM): tpi1a (118805940), tpi1b (118824871).
(6) D-Glyceraldehyde 3-phosphate <=> 3-Phospho-D-glyceroyl phosphate. D-Glyceraldehyde 3-phosphate + Orthophosphate + NAD+ <=> 3-Phospho-D-glyceroyl phosphate + NADH + H+ (R01061, EC 1.2.1.12). Catalysed by glyceraldehyde 3-phosphate dehydrogenase (phosphorylating): 118805994, gapdh (118817704); glyceraldehyde-3-phosphate dehydrogenase (phosphorylating), spermatogenic: gapdhs (118798620).
(7) 3-Phospho-D-glyceroyl phosphate <=> 3-Phospho-D-glycerate. ATP + 3-Phospho-D-glycerate <=> ADP + 3-Phospho-D-glyceroyl phosphate (R01512, EC 2.7.2.3). Catalysed by phosphoglycerate kinase: pgk1 (118819896).
(8) 3-Phospho-D-glycerate <=> 2-Phospho-D-glycerate. 2-Phospho-D-glycerate <=> 3-Phospho-D-glycerate (R01518, EC 5.4.2.11). Catalysed by 2,3-bisphosphoglycerate-dependent phosphoglycerate mutase: pgam1b (118798077), pgam1a (118810407), pgam2 (118820383); bisphosphoglycerate/phosphoglycerate mutase: bpgm (118806774).
(9) 2-Phospho-D-glycerate <=> Phosphoenolpyruvate. 2-Phospho-D-glycerate <=> Phosphoenolpyruvate + H2O (R00658, EC 4.2.1.11). Catalysed by enolase 1/2/3: eno2 (118805942), eno1b (118808303), 118814820, eno1a (118821969), eno3 (118822233); enolase 4: eno4 (118823175).
(10) Phosphoenolpyruvate => Pyruvate. ATP + Pyruvate <=> ADP + Phosphoenolpyruvate (R00200, EC 2.7.1.40). Catalysed by pyruvate kinase: pkmb (118811751), 118817805, pklr (118820771).

## Gluconeogenesis, oxaloacetate => fructose-6P (module M00003, complete in this genome)
(1) Oxaloacetate => Phosphoenolpyruvate. GTP + Oxaloacetate <=> GDP + Phosphoenolpyruvate + CO2 (R00431, EC 4.1.1.32). Catalysed by phosphoenolpyruvate carboxykinase (GTP): pck2 (118801245), pck1 (118808615). Alternatively: ITP + Oxaloacetate <=> IDP + Phosphoenolpyruvate + CO2 (R00726, EC 4.1.1.32). Catalysed by phosphoenolpyruvate carboxykinase (GTP): pck2, pck1.
(2) Phosphoenolpyruvate <=> 2-Phospho-D-glycerate. Reaction R00658 (eno2, eno1b, 118814820, eno1a, eno3, eno4), as in step 9 of module M00001.
(3) 2-Phospho-D-glycerate <=> 3-Phospho-D-glycerate. Reaction R01518 (pgam1b, pgam1a, pgam2, bpgm), as in step 8 of module M00001.
(4) 3-Phospho-D-glycerate <=> 3-Phospho-D-glyceroyl phosphate. Reaction R01512 (pgk1), as in step 7 of module M00001.
(5) 3-Phospho-D-glyceroyl phosphate <=> D-Glyceraldehyde 3-phosphate. Reaction R01061 (118805994, gapdh, gapdhs), as in step 6 of module M00001.
(6) D-Glyceraldehyde 3-phosphate <=> Glycerone phosphate. Reaction R01015 (tpi1a, tpi1b), as in step 5 of module M00001.
(7) Glycerone phosphate + D-Glyceraldehyde 3-phosphate <=> D-Fructose 1,6-bisphosphate. Reaction R01068 (aldoca, aldob, aldoab, aldocb), as in step 4 of module M00001.
(8) D-Fructose 1,6-bisphosphate => D-Fructose 6-phosphate. D-Fructose 1,6-bisphosphate + H2O <=> D-Fructose 6-phosphate + Orthophosphate (R00762, EC 3.1.3.11). Catalysed by fructose-1,6-bisphosphatase I: fbp1b (118814381), fbp2 (118827548), fbp1a (118827550).

## Pyruvate oxidation, pyruvate => acetyl-CoA (module M00307, complete in this genome)
(1) Pyruvate + Thiamin diphosphate => 2-(alpha-Hydroxyethyl)thiamine diphosphate. Pyruvate + Thiamin diphosphate <=> 2-(alpha-Hydroxyethyl)thiamine diphosphate + CO2 (R00014, EC 1.2.4.1). Catalysed by pyruvate dehydrogenase E1 component subunit alpha: pdha1b (118799028), pdha1a (118814924); pyruvate dehydrogenase E1 component subunit beta: pdhb (118799700).
(2) 2-(alpha-Hydroxyethyl)thiamine diphosphate + Enzyme N6-(lipoyl)lysine <=> [Dihydrolipoyllysine-residue acetyltransferase] S-acetyldihydrolipoyllysine + Thiamin diphosphate (R03270, EC 1.2.4.1). Catalysed by pyruvate dehydrogenase E1 component subunit alpha: pdha1b, pdha1a; pyruvate dehydrogenase E1 component subunit beta: pdhb.
(3) [Dihydrolipoyllysine-residue acetyltransferase] S-acetyldihydrolipoyllysine <=> Acetyl-CoA + Enzyme N6-(dihydrolipoyl)lysine. Acetyl-CoA + Enzyme N6-(dihydrolipoyl)lysine <=> CoA + [Dihydrolipoyllysine-residue acetyltransferase] S-acetyldihydrolipoyllysine (R02569, EC 2.3.1.12). Catalysed by pyruvate dehydrogenase E2 component (dihydrolipoyllysine-residue acetyltransferase): dlat (118819965).
  Alternative to steps 1-3: Pyruvate => Acetyl-CoA. Pyruvate + CoA + NAD+ <=> Acetyl-CoA + CO2 + NADH + H+ (R00209, EC 1.2.1.104). Catalysed by pyruvate dehydrogenase E1 component subunit alpha: pdha1b, pdha1a; pyruvate dehydrogenase E1 component subunit beta: pdhb; dihydrolipoyl dehydrogenase: dldh (118811721); pyruvate dehydrogenase E2 component (dihydrolipoyllysine-residue acetyltransferase): dlat.
(4) Enzyme N6-(dihydrolipoyl)lysine <=> Enzyme N6-(lipoyl)lysine. Enzyme N6-(dihydrolipoyl)lysine + NAD+ <=> Enzyme N6-(lipoyl)lysine + NADH + H+ (R07618, EC 1.8.1.4). Catalysed by dihydrolipoyl dehydrogenase: dldh.

## Further reactions
  alpha-D-Glucose <=> beta-D-Glucose (R01602, EC 5.1.3.3). Catalysed by aldose 1-epimerase: galm (118810383).
  beta-D-Glucose => beta-D-Glucose 6-phosphate. ATP + beta-D-Glucose <=> ADP + beta-D-Glucose 6-phosphate (R01600, EC 2.7.1.1, 2.7.1.2). Catalysed by hexokinase: hk1, hkdc1, hk2; glucokinase: gck.
  beta-D-Glucose <=> beta-D-Glucose 6-phosphate. beta-D-Glucose + ADP <=> beta-D-Glucose 6-phosphate + AMP (R09086, EC 2.7.1.147). Catalysed by ADP-dependent glucokinase: adpgk, adpgk2.
  alpha-D-Glucose 6-phosphate => alpha-D-Glucose. alpha-D-Glucose 6-phosphate + H2O <=> alpha-D-Glucose + Orthophosphate (R01788, EC 3.1.3.9). Catalysed by glucose-6-phosphatase: g6pca.2 (118809162), g6pca.1 (118809163), g6pc3 (118809805), g6pcb (118821809).
  alpha-D-Glucose 6-phosphate <=> beta-D-Glucose 6-phosphate (R02739, EC 5.3.1.9). Catalysed by glucose-6-phosphate isomerase: gpia, gpib.
  alpha-D-Glucose 6-phosphate <=> beta-D-Fructose 6-phosphate (R02740, EC 5.3.1.9). Catalysed by glucose-6-phosphate isomerase: gpia, gpib.
  3-Phospho-D-glyceroyl phosphate <=> 2,3-Bisphospho-D-glycerate (R01662, EC 5.4.2.4). Catalysed by bisphosphoglycerate/phosphoglycerate mutase: bpgm.
  2,3-Bisphospho-D-glycerate <=> 3-Phospho-D-glycerate. 2,3-Bisphospho-D-glycerate + Protein histidine <=> 3-Phospho-D-glycerate + Protein N(tau)-phospho-L-histidine (R01516, EC 5.4.2.11). Catalysed by bisphosphoglycerate/phosphoglycerate mutase: bpgm.
  2,3-Bisphospho-D-glycerate => 2-Phospho-D-glycerate. 2,3-Bisphospho-D-glycerate + H2O <=> 2-Phospho-D-glycerate + Orthophosphate (R09532, EC 3.1.3.80). Catalysed by multiple inositol-polyphosphate phosphatase / 2,3-bisphosphoglycerate 3-phosphatase: minpp1b (118809578), 118823477, 118823836, 118823837, 118823991.
  Acetate => Acetyl-CoA. ATP + Acetate + CoA <=> AMP + Diphosphate + Acetyl-CoA (R00235, EC 6.2.1.1). Catalysed by acetyl-CoA synthetase: acss2l (118797442), acss2 (118822044), acss1 (118823790).
  Acetaldehyde <=> Acetate. Acetaldehyde + NAD+ + H2O <=> Acetate + NADH + H+ (R00710, EC 1.2.1.3). Catalysed by aldehyde dehydrogenase (NAD+): aldh3a1 (118800928), aldh3a2a (118800943), aldh3a2b (118819672), aldh16a1 (118821123), 118826850; aldehyde dehydrogenase family 9 member A1: aldh9a1a.1 (118813734), aldh9a1b (118826290); aldehyde dehydrogenase family 7 member A1: aldh7a1 (118824520).
  Acetaldehyde <=> Acetate. Acetaldehyde + NADP+ + H2O <=> Acetate + NADPH + H+ (R00711, EC 1.2.1.5). Catalysed by aldehyde dehydrogenase (NAD(P)+): aldh3b1 (118801271), aldh3b4 (118827460).
  (S)-Lactate <=> Pyruvate. (S)-Lactate + NAD+ <=> Pyruvate + NADH + H+ (R00703, EC 1.1.1.27). Catalysed by L-lactate dehydrogenase: ldha (118811528), ldhbb (118811611), ldhba (118812621).
  Ethanol <=> Acetaldehyde. Ethanol + NADP+ <=> Acetaldehyde + NADPH + H+ (R00746, EC 1.1.1.2). Catalysed by alcohol dehydrogenase (NADP+): akr1a1b (118808165), akr1a1a (118827619).
  Ethanol <=> Acetaldehyde. Ethanol + NAD+ <=> Acetaldehyde + NADH + H+ (R00754, EC 1.1.1.1). Catalysed by S-(hydroxymethyl)glutathione dehydrogenase / alcohol dehydrogenase: adh5 (118807277), 118807289, 118807291, 118810276.
  D-Glucose 1-phosphate <=> alpha-D-Glucose 6-phosphate (R00959, EC 5.4.2.2). Catalysed by phosphoglucomutase: pgm1 (118807973), 118826497; phosphoglucomutase / phosphopentomutase: pgm2 (118817067).

## Compounds on the reference map, across all species
Pyruvate; Acetyl-CoA; D-Glucose; Acetate; Oxaloacetate; Thiamin diphosphate; Phosphoenolpyruvate; Acetaldehyde; D-Fructose 6-phosphate; D-Glucose 1-phosphate; Glycerone phosphate; D-Glyceraldehyde 3-phosphate; (S)-Lactate; 3-Phospho-D-glycerate; beta-D-Glucose; 3-Phospho-D-glyceroyl phosphate; alpha-D-Glucose; D-Fructose 1,6-bisphosphate; Ethanol; 2-Phospho-D-glycerate; alpha-D-Glucose 6-phosphate; 2,3-Bisphospho-D-glycerate; beta-D-Glucose 6-phosphate; Salicin; 2-(alpha-Hydroxyethyl)thiamine diphosphate; Arbutin; Arbutin 6-phosphate; Salicin 6-phosphate; Enzyme N6-(lipoyl)lysine; Enzyme N6-(dihydrolipoyl)lysine; [Dihydrolipoyllysine-residue acetyltransferase] S-acetyldihydrolipoyllysine

## Modules complete in this genome
  Glycolysis, core module involving three-carbon compounds (M00002)
  Gluconeogenesis, oxaloacetate => fructose-6P (M00003)
  Glycolysis (Embden-Meyerhof pathway), glucose => pyruvate (M00001)
  Pyruvate oxidation, pyruvate => acetyl-CoA (M00307)

## Related pathways
  Citrate cycle (TCA cycle); Pentose phosphate pathway; Starch and sucrose metabolism; Pyruvate metabolism; Propanoate metabolism
